Selenocompound metabolism - Planctopirus ephydatiae
KEGG pathway peh00450
Organism: Planctopirus ephydatiae (Prokaryotes > Bacteria > Planctomycetota > Planctopirus)
Derived from the reference map by orthology, which does not show that the pathway is active here.
Class: Metabolism > Metabolism of other amino acids

Reactions
L-Selenocysteine => L-Alanine + Hydrogen selenide. L-Selenocysteine + Reduced acceptor <=> Hydrogen selenide + L-Alanine + Acceptor (R03599, EC 4.4.1.16). Catalysed by cysteine desulfurase / selenocysteine lyase: csd_2 (Spb1_19790).
Selenate => Adenylyl selenate. ATP + Selenate <=> Diphosphate + Adenylyl selenate (R04929, EC 2.7.7.4). Catalysed by sulfate adenylyltransferase: sat (Spb1_26220).
L-Selenocystathionine => Selenohomocysteine. L-Selenocystathionine + H2O <=> Selenohomocysteine + Ammonia + Pyruvate (R04941, EC 4.4.1.13). Catalysed by cysteine-S-conjugate beta-lyase: metB (Spb1_13950).
Selenohomocysteine => L-Selenomethionine. Selenohomocysteine + 5-Methyltetrahydropteroyltri-L-glutamate <=> L-Selenomethionine + Tetrahydropteroyltri-L-glutamate (R09365, EC 2.1.1.13). Catalysed by 5-methyltetrahydrofolate--homocysteine methyltransferase: metH (Spb1_32490).
L-Selenomethionine => Selenomethionyl-tRNA(Met). ATP + L-Selenomethionine + tRNA(Met) <=> AMP + Diphosphate + Selenomethionyl-tRNA(Met) (R04773, EC 6.1.1.10). Catalysed by methionyl-tRNA synthetase: metG (Spb1_18260).
Selenite => Hydrogen selenide. Hydrogen selenide + 3 NADP+ + 3 H2O <=> Selenite + 3 NADPH + 5 H+ (R03596, EC 1.8.1.9). Catalysed by thioredoxin reductase (NADPH): trxB (Spb1_24850).
Methylselenic acid => Methaneselenol. 2 NADPH + 2 H+ + Methylselenic acid <=> 2 NADP+ + 2 H2O + Methaneselenol (R09372, EC 1.8.1.9). Catalysed by thioredoxin reductase (NADPH): trxB.

Compounds on the reference map, across all species
Protein; L-Alanine; Hydrogen selenide; Dimethyl selenide; Selenophosphoric acid; L-Selenomethionine; Selenomethionyl-tRNA(Met); Selenite; Adenylyl selenate; L-Selenocysteine; Se-Methyl-L-selenocysteine; Se-Methylselenomethionine; gamma-Glutamyl-Se-methylselenocysteine; Selenate; Selenohomocysteine; L-Selenocystathionine; Methaneselenol; L-Seryl-tRNA(Sec); L-Selenocysteinyl-tRNA(Sec); O-Phosphoseryl-tRNA(Sec); Selenodiglutathione; Glutathioselenol; Trimethylselenonium; 1-Methylseleno-N-acetyl-D-galactosamine; Methylselenic acid; Methylselenopyruvate; Methylselenocysteine Se-oxide
